Glycine, serine and threonine metabolism - Oncorhynchus clarkii lewisi (westslope cutthroat trout)
KEGG pathway ocla00260
Organism: Oncorhynchus clarkii lewisi (westslope cutthroat trout) (Eukaryotes > Animals > Fishes > other Teleostei)
Genes are placed on KEGG's reference pathway by orthology. The organism may not use every step.
Class: Metabolism > Amino acid metabolism

Serine is derived from 3-phospho-D-glycerate, an intermediate of glycolysis, and glycine is derived from serine. Threonine is an essential amino acid, which animals cannot synthesize. In bacteria and plants, threonine is derived from aspartate.

Serine biosynthesis, glycerate-3P => serine (module M00020, complete in this genome)
Step 1: 3-Phospho-D-glycerate <=> 3-Phosphonooxypyruvate. 3-Phospho-D-glycerate + NAD+ <=> 3-Phosphonooxypyruvate + NADH + H+ (R01513, EC 1.1.1.95). Catalysed by D-3-phosphoglycerate dehydrogenase / 2-oxoglutarate reductase: 139380408, phgdh (139406022).
Step 2: 3-Phosphonooxypyruvate <=> O-Phospho-L-serine. O-Phospho-L-serine + 2-Oxoglutarate <=> 3-Phosphonooxypyruvate + L-Glutamate (R04173, EC 2.6.1.52). Catalysed by phosphoserine aminotransferase: 139396915, 139396943.
Step 3: O-Phospho-L-serine => L-Serine. O-Phospho-L-serine + H2O <=> L-Serine + Orthophosphate (R00582, EC 3.1.3.3). Catalysed by phosphoserine phosphatase: 139382405, 139386008.

Betaine biosynthesis, choline => betaine (module M00555, complete in this genome)
Step 1: Choline => Betaine aldehyde. Choline + Acceptor <=> Betaine aldehyde + Reduced acceptor (R01025, EC 1.1.99.1). Catalysed by choline dehydrogenase: chdh (139416333).
Step 2: Betaine aldehyde => Betaine. Betaine aldehyde + NAD+ + H2O <=> Betaine + NADH + 2 H+ (R02565, EC 1.2.1.8). Catalysed by aldehyde dehydrogenase family 7 member A1: aldh7a1 (139408343). Alternatively: Betaine aldehyde + NADP+ + H2O <=> Betaine + NADPH + 2 H+ (R02566, EC 1.2.1.8). Catalysed by aldehyde dehydrogenase family 7 member A1: aldh7a1.

Glycine cleavage system (module M00621, complete in this genome)
Step 1: Glycine + Lipoylprotein <=> [Protein]-S8-aminomethyldihydrolipoyllysine + CO2 (R03425, EC 1.4.4.2). Catalysed by glycine cleavage system P protein (glycine dehydrogenase): 139389574, 139410762.
Step 2: [Protein]-S8-aminomethyldihydrolipoyllysine + Tetrahydrofolate <=> Dihydrolipoylprotein + 5,10-Methylenetetrahydrofolate + Ammonia (R04125, EC 2.1.2.10). Catalysed by glycine cleavage system T protein (aminomethyltransferase): amt (139368725).
Step 3: Dihydrolipoylprotein => Lipoylprotein. Dihydrolipoylprotein + NAD+ <=> Lipoylprotein + NADH + H+ (R03815, EC 1.8.1.4). Catalysed by dihydrolipoyl dehydrogenase: 139369694, 139406459.
Step 4: From the substrate of step 2: Glycine + Tetrahydrofolate => Ammonia + 5,10-Methylenetetrahydrofolate. Glycine + Tetrahydrofolate + NAD+ <=> 5,10-Methylenetetrahydrofolate + Ammonia + CO2 + NADH + H+ (R01221, EC 1.4.1.27). Catalysed by glycine cleavage system P protein (glycine dehydrogenase): 139389574, 139410762; dihydrolipoyl dehydrogenase: 139369694, 139406459; glycine cleavage system T protein (aminomethyltransferase): amt; glycine cleavage system H protein: 139372718, 139385046, 139406331, 139412181.

Betaine metabolism, animals, betaine => glycine (module M00974, complete in this genome)
Step 1: Betaine => N,N-Dimethylglycine. Betaine + L-Homocysteine <=> N,N-Dimethylglycine + L-Methionine (R02821, EC 2.1.1.5). Catalysed by betaine-homocysteine S-methyltransferase: 139387782, bhmt (139408525).
Step 2: N,N-Dimethylglycine => Sarcosine. N,N-Dimethylglycine + Tetrahydrofolate + Electron-transferring flavoprotein <=> Sarcosine + 5,10-Methylenetetrahydrofolate + Reduced electron-transferring flavoprotein (R01565, EC 1.5.8.4). Catalysed by dimethylglycine dehydrogenase: 139408544.
Step 3: Sarcosine => Glycine. Sarcosine + Tetrahydrofolate + Electron-transferring flavoprotein <=> Glycine + 5,10-Methylenetetrahydrofolate + Reduced electron-transferring flavoprotein (R00611, EC 1.5.8.3). Catalysed by sarcosine dehydrogenase: sardh (139408909).

Cysteine biosynthesis, homocysteine + serine => cysteine (module M00338, complete in this genome)
Step 1: L-Serine + L-Homocysteine => L-Cystathionine. L-Serine + L-Homocysteine <=> L-Cystathionine + H2O (R01290, EC 4.2.1.22). Catalysed by cystathionine beta-synthase: 139372927, 139380670, 139402704, 139404322, 139405478.
Step 2: L-Cystathionine <=> L-Cysteine. L-Cystathionine + H2O <=> L-Cysteine + Ammonia + 2-Oxobutanoate (R01001, EC 4.4.1.1). Catalysed by cystathionine gamma-lyase: 139373210, 139409096.

Creatine pathway (module M00047, complete in this genome)
Step 1: L-Arginine => Guanidinoacetate. L-Arginine + Glycine <=> L-Ornithine + Guanidinoacetate (R00565, EC 2.1.4.1). Catalysed by glycine amidinotransferase: 139384540, 139411759.
Step 2: Guanidinoacetate => Creatine. S-Adenosyl-L-methionine + Guanidinoacetate <=> S-Adenosyl-L-homocysteine + Creatine (R01883, EC 2.1.1.2). Catalysed by guanidinoacetate N-methyltransferase: 139409082, gamt (139415372).
Step 3: Creatine => Phosphocreatine. ATP + Creatine <=> ADP + Phosphocreatine (R01881, EC 2.7.3.2). Catalysed by creatine kinase: 139368913, ckba (139375153), 139383278, 139406379, 139407720, 139408819, 139414929, 139422836; creatine kinase M-type: 139364527, 139383170, 139385587, ckma (139418109), 139423235.
Step 4: Phosphocreatine => Creatinine. Phosphocreatine <=> Creatinine + Orthophosphate (R07420). Non-enzymatic.

Betaine degradation, bacteria, betaine => pyruvate (module M00975, partly present)
Step 1: Betaine => N,N-Dimethylglycine. Reaction R13016. No gene is listed for this step.
Step 2: N,N-Dimethylglycine => Sarcosine. Reaction R01565 (139408544), as in step 2 of module M00974.
Step 3: Sarcosine => Glycine. Sarcosine + H2O + Oxygen <=> Glycine + Formaldehyde + Hydrogen peroxide (R00610, EC 1.5.3.1). Catalysed by sarcosine oxidase / L-pipecolate oxidase: pipox (139382997).
Step 4: Glycine <=> L-Serine. 5,10-Methylenetetrahydrofolate + Glycine + H2O <=> Tetrahydrofolate + L-Serine (R00945, EC 2.1.2.1). Catalysed by glycine hydroxymethyltransferase: 139365271, shmt2 (139371423), 139421677.
Step 5: L-Serine => Pyruvate. L-Serine <=> Pyruvate + Ammonia (R00220, EC 4.3.1.17, 4.3.1.19). Catalysed by threonine dehydratase: 139381413, 139410299; L-serine/L-threonine ammonia-lyase: sdsl (139375072), 139389927, 139410928.

Further reactions
- L-Threonine <=> Glycine. L-Threonine <=> Glycine + Acetaldehyde (R00751, EC 4.1.2.48). Catalysed by threonine aldolase: tha1 (139381158).
- Glycine => Glyoxylate. Glycine + H2O + Oxygen <=> Glyoxylate + Ammonia + Hydrogen peroxide (R00366, EC 1.4.3.3). Catalysed by D-amino-acid oxidase: 139389314.
- Glycine <=> Sarcosine. S-Adenosyl-L-methionine + Glycine <=> S-Adenosyl-L-homocysteine + Sarcosine (R00367, EC 2.1.1.20). Catalysed by glycine N-methyltransferase: gnmt (139384537), 139387533, 139396445.
- Glycine <=> L-2-Amino-3-oxobutanoic acid. Acetyl-CoA + Glycine <=> CoA + L-2-Amino-3-oxobutanoic acid (R00371, EC 2.3.1.29). Catalysed by glycine C-acetyltransferase: gcat (139364917).
- Aminoacetone => Methylglyoxal. Aminoacetone + H2O + Oxygen <=> Methylglyoxal + Ammonia + Hydrogen peroxide (R02529, EC 1.4.3.21, 1.4.3.4). Catalysed by monoamine oxidase: maoa (139380547), 139405490, 139409960; primary-amine oxidase: 139364814, 139421294.
- Glycine <=> Glyoxylate. Glycine + 2-Oxoglutarate <=> Glyoxylate + L-Glutamate (R00372, EC 2.6.1.44). Catalysed by alanine-glyoxylate transaminase / (R)-3-amino-2-methylpropionate-pyruvate transaminase: agxt2 (139422705); alanine-glyoxylate transaminase / serine-glyoxylate transaminase / serine-pyruvate transaminase: agxtb (139386556), agxta (139416606).
- Glycine => 5-Aminolevulinate. Succinyl-CoA + Glycine <=> 5-Aminolevulinate + CoA + CO2 (R00830, EC 2.3.1.37). Catalysed by 5-aminolevulinate synthase: 139368786, 139371466, 139413923, alas2 (139416447).
- Glycine <=> L-Allothreonine. L-Allothreonine <=> Glycine + Acetaldehyde (R06171, EC 4.1.2.48). Catalysed by threonine aldolase: tha1.
- L-Threonine => 2-Oxobutanoate. L-Threonine <=> 2-Oxobutanoate + Ammonia (R00996, EC 4.3.1.19). Catalysed by threonine dehydratase: 139381413, 139410299; L-serine/L-threonine ammonia-lyase: sdsl, 139389927, 139410928.
- L-Threonine => L-2-Amino-3-oxobutanoic acid. L-Threonine + NAD+ <=> L-2-Amino-3-oxobutanoic acid + NADH + H+ (R01465, EC 1.1.1.103). Catalysed by threonine 3-dehydrogenase: 139375306, 139383766, 139407433, 139414879.
- L-Serine <=> Hydroxypyruvate. L-Serine + Pyruvate <=> Hydroxypyruvate + L-Alanine (R00585, EC 2.6.1.51). Catalysed by alanine-glyoxylate transaminase / serine-glyoxylate transaminase / serine-pyruvate transaminase: agxtb, agxta.
- L-Serine <=> Glycine. L-Serine + Glyoxylate <=> Hydroxypyruvate + Glycine (R00588, EC 2.6.1.45). Catalysed by alanine-glyoxylate transaminase / serine-glyoxylate transaminase / serine-pyruvate transaminase: agxtb, agxta.
- D-Serine <=> Pyruvate. D-Serine <=> Pyruvate + Ammonia (R00221, EC 4.3.1.18). Catalysed by D-serine ammonia-lyase: 139386884.
- L-Serine => L-Cysteine. L-Serine + Hydrogen sulfide <=> L-Cysteine + H2O (R00891, EC 4.2.1.22). Catalysed by cystathionine beta-synthase: 139372927, 139380670, 139402704, 139404322, 139405478.
- D-Glycerate <=> Hydroxypyruvate. D-Glycerate + NAD+ <=> Hydroxypyruvate + NADH + H+ (R01388, EC 1.1.1.81). Catalysed by glyoxylate/hydroxypyruvate reductase: 139365812, grhpra (139390442), 139394647, 139395669, 139395867.
- D-Glycerate <=> Hydroxypyruvate. D-Glycerate + NADP+ <=> Hydroxypyruvate + NADPH + H+ (R01392, EC 1.1.1.79, 1.1.1.81). Catalysed by glyoxylate/hydroxypyruvate reductase: 139365812, grhpra, 139394647, 139395669, 139395867.
- D-Glycerate => 2-Phospho-D-glycerate. D-Glycerate + ATP <=> 2-Phospho-D-glycerate + ADP (R08572, EC 2.7.1.165). Catalysed by glycerate 2-kinase: 139371310.
- 2-Phospho-D-glycerate <=> 3-Phospho-D-glycerate (R01518, EC 5.4.2.11). Catalysed by 2,3-bisphosphoglycerate-dependent phosphoglycerate mutase: 139376901, 139381639, pgam2 (139388761), 139402215, 139408590, 139423684; bisphosphoglycerate/phosphoglycerate mutase: 139375526.

Compounds on the reference map, across all species
CO2; Ammonia; Pyruvate; Glycine; Glyoxylate; L-Aspartate; L-Serine; L-Tryptophan; L-Cysteine; Tetrahydrofolate; 2-Oxobutanoate; Choline; 5,10-Methylenetetrahydrofolate; Hydroxypyruvate; L-Threonine; 3-Phospho-D-glycerate; Sarcosine; D-Glycerate; L-Homoserine; Creatine; 5-Aminolevulinate; L-Aspartate 4-semialdehyde; Methylglyoxal; Betaine aldehyde; Guanidinoacetate; 2-Phospho-D-glycerate; Betaine; D-Serine; 1,3-Diaminopropane; O-Phospho-L-serine; N,N-Dimethylglycine; O-Phospho-L-homoserine; [Protein]-S8-aminomethyldihydrolipoyllysine; Aminoacetone; Lipoylprotein; L-Cystathionine; Phosphatidylserine; Dihydrolipoylprotein; 4-Phospho-L-aspartate; (R)-1-Aminopropan-2-ol; 3-Phosphonooxypyruvate; L-2,4-Diaminobutanoate; L-2-Amino-3-oxobutanoic acid; L-Allothreonine; Ectoine; N(gamma)-Acetyldiaminobutyrate; 5-Hydroxyectoine; N(alpha)-Acetyl-L-2,4-diaminobutyrate

Modules complete in this genome
- Serine biosynthesis, glycerate-3P => serine (M00020)
- Cysteine biosynthesis, homocysteine + serine => cysteine (M00338)
- Creatine pathway (M00047)
- Betaine biosynthesis, choline => betaine (M00555)
- Glycine cleavage system (M00621)
- Betaine metabolism, animals, betaine => glycine (M00974)

Related pathways
- Glycolysis / Gluconeogenesis; Citrate cycle (TCA cycle); Purine metabolism; Alanine, aspartate and glutamate metabolism; Cysteine and methionine metabolism; Valine, leucine and isoleucine biosynthesis; Arginine and proline metabolism; D-Amino acid metabolism; Glycerophospholipid metabolism; Sphingolipid metabolism; Pyruvate metabolism; Glyoxylate and dicarboxylate metabolism; Propanoate metabolism; Porphyrin metabolism; Sulfur metabolism
